# Brucella abortus 22273

Carbohydrate-active enzymes of this genome, by CAZy family (locus or protein name [GenBank protein]).
Taxonomy ID: 235
Lineage: cellular organisms; Bacteria; Pseudomonadati; Pseudomonadota; Alphaproteobacteria; Hyphomicrobiales; Brucellaceae; Brucella/Ochrobactrum group; Brucella; Brucella melitensis group
Glycoside Hydrolases (GH) in 19 proteins; GlycosylTransferases (GT) in 25 proteins; Carbohydrate Esterases (CE) in 3 proteins; Carbohydrate-Binding Modules (CBM) in 2 proteins

GH3 (1): NAL30_08100 (NagZ) [URR37399.1]
GH23 (3): NAL30_05430 [URR36928.1]; NAL30_09200 [URR38881.1]; NAL30_02270 [URR38292.1]
GH25 (2): NAL30_05410 [URR36924.1]; NAL30_15800 [URR39210.1]
GH26 (2): NAL30_15520 [URR39160.1]; NAL30_00830 [URR38051.1]
GH73 (1): NAL30_00175 [URR37931.1]
GH102 (1): NAL30_03115 [URR38447.1]
GH103 (4): NAL30_12115 [URR39625.1]; NAL30_12620 [URR39715.1]; NAL30_02440 [URR38322.1]; NAL30_05405 [URR36923.1]
GH108 (2): NAL30_08210 [URR37419.1]; NAL30_07595 [URR37319.1]
GHnc (3): NAL30_11365 [URR39490.1]; NAL30_06535 [URR37126.1]; NAL30_12615 [URR39714.1]
GT2 (6): NAL30_00815 [URR38048.1]; NAL30_15535 [URR39163.1]; NAL30_12915 [URR39770.1]; NAL30_12780 [URR39744.1]; NAL30_10855 [URR37878.1]; NAL30_07835 [URR37350.1]
GT4 (5): NAL30_08555 (fragment) [URR37481.1]; NAL30_07605 [URR37321.1]; NAL30_09710 [URR37686.1]; NAL30_05140 [URR38803.1]; NAL30_09765 [URR38888.1]
GT19 (1): NAL30_06785 (LpxB) [URR37174.1]
GT25 (2): NAL30_04685 [URR38721.1]; NAL30_10735 [URR37857.1]
GT25+GT121 (1): NAL30_09340 [URR38884.1]
GT28 (1): NAL30_05485 (MurG) [URR36938.1]
GT30 (1): NAL30_13270 (WaaA) [URR39831.1]
GT32 (1): NAL30_06955 (fragment) [URR37208.1]
GT51 (3): NAL30_12340 (MtgA) [URR39664.1]; NAL30_09500 [URR37648.1]; NAL30_07925 [URR37367.1]
GT119 (1): NAL30_05480 (FtsW) [URR36937.1]
GTnc (2): NAL30_10420 [URR37802.1]; NAL30_07610 [URR37322.1]
CE4 (1): NAL30_10615 (PuuE) [URR37835.1]
CE9 (1): NAL30_13805 (NagA) [URR39927.1]
CE11 (1): NAL30_05520 (LpxC) [URR36945.1]
CBM50 (2): NAL30_10185 [URR37760.1]; NAL30_08055 [URR37390.1]